MapMan bin: Cell cycle organisation > organellar DNA replication > genome stability maintenance > RecA-activity modulator (RecX)
Species: Glycine max
Database: MapMan bin assignment (PLAZA 5.0)
Identifier: 13.5.8.3
Parent bin: Cell cycle organisation > organellar DNA replication > genome stability maintenance

Genes assigned to this bin (2):
- LOC100783629 (regulatory protein RecX)
- LOC100803154 (regulatory protein RecX)
